Pathway: RNA polymerase - Sphingomonas lacunae
KEGG pathway slan03020
Organism: Sphingomonas lacunae (Prokaryotes > Bacteria > Alphaproteobacteria > Sphingomonas)
Genes are placed on KEGG's reference pathway by orthology. The organism may not use every step.
Class: Genetic Information Processing > Transcription

Genes
  rpoB (GV829_06790): DNA-directed RNA polymerase subunit beta [K03043; EC 2.7.7.6]
  rpoC (GV829_06795): DNA-directed RNA polymerase subunit beta' [K03046; EC 2.7.7.6]
  GV829_07215: DNA-directed RNA polymerase subunit alpha [K03040; EC 2.7.7.6]
  GV829_00935: DNA-directed RNA polymerase subunit omega [K03060; EC 2.7.7.6]
